Organism: Brassica oleracea var. capitata
Source: Boleracea_capitataCyc enzyme list, placed on PMN pathways by enzyme name (computationally predicted pathway/genome database)

Steps:
1. L-serine <=> D-serine (EC 5.1.1.10, 5.1.1.18)
   enzyme: serine racemase, encoded by Bol045232

Genes (1): Bol045232

Pathway name: serine racemization

Identifier: PWY-8140
Pathway class: Other Amino Acid Biosynthesis
Evidence in the reference record: experimental
